Tricarboxylic acid cycle in Trema orientale

Class: Carbohydrate metabolism. Proteins placed by automatic annotation (unreviewed entries).

Sub-pathway: succinate from succinyl-CoA (ligase route)
Step 1 of 1: succinate--CoA ligase (ADP-forming) (EC 6.2.1.5). Genes: TorRG33x02_353790 (A0A2P5ACD0), TorRG33x02_262480 (A0A2P5D4R9)
  succinate + ATP + CoA = succinyl-CoA + ADP + phosphate [RHEA:17661]

Sub-pathway: fumarate from succinate (eukaryal route)
Step 1 of 1: succinate dehydrogenase (EC 1.3.5.1). Genes: TorRG33x02_087600 (A0A2P5FBS7), TorRG33x02_015270 (A0A2P5FXL5)
  a quinone + succinate = fumarate + a quinol [RHEA:40523]
